Chloroalkane and chloroalkene degradation in unclassified Clostridiales 5 (metagenomic species pangenome msp_0597)
Subsystem of Gut microbiome atlas model msp_0597, a genome-scale metabolic model of unclassified Clostridiales 5 (metagenomic species pangenome msp_0597). It holds 3 reactions.
The model file names no subsystems; reactions are grouped by the subsystem or pathway that their identifiers have in BiGG, VMH, KEGG or MetaCyc, so a group may be only a fragment of its pathway.

reaction | equation | compartment | EC | gene rule | PMID
rxn06926 | H2O + ATP + H+ + Ethyne + Reducedferredoxin <-> ADP + Phosphate + Ethylene + Oxidizedferredoxin | cytosol | 1.18.6.1 | - | -
trans-3-Chloro-2-propene-1-ol:NAD+ oxidoreductase | NAD + trans-3-Chloro-2-propene-1-ol <-> NADH + H+ + 3-Chloroallyl aldehyde | cytosol | 1.1.1.1 | - | -
cis-3-Chloro-2-propene-1-ol:NAD+ oxidoreductase | NAD + cis-3-Chloro-2-propene-1-ol <-> NADH + H+ + cis-3-Chloroallyl aldehyde | cytosol | 1.1.1.1 | - | -